Organism: Blastococcus aurantiacus. Proteins placed by automatic annotation (unreviewed entries).

Sub-pathway: D-alanine from L-alanine
Step 1 of 1: alanine racemase (EC 5.1.1.1). Genes: SAMN05660662_3717 (A0A1G7PVJ1)
  L-alanine = D-alanine [RHEA:20249]

Pathway: D-alanine biosynthesis (amino-acid biosynthesis) in Blastococcus aurantiacus.
